Lipopolysaccharide biosynthesis - Fusobacterium vincentii 3_1_36A2
KEGG pathway fnc00540
Organism: Fusobacterium vincentii 3_1_36A2 (Prokaryotes > Bacteria > Fusobacteriota > Fusobacterium)
Genes are placed on KEGG's reference pathway by orthology. The organism may not use every step.
Class: Metabolism > Glycan biosynthesis and metabolism

[KDO2-lipid A biosynthesis, Raetz pathway, LpxL-LpxM type (module M00060, partly present)]
Step 1: UDP-N-acetyl-alpha-D-glucosamine => UDP-3-O-(3-hydroxytetradecanoyl)-N-acetylglucosamine. (3R)-3-Hydroxytetradecanoyl-[acyl-carrier protein] + UDP-N-acetyl-alpha-D-glucosamine <=> Acyl-carrier protein + UDP-3-O-(3-hydroxytetradecanoyl)-N-acetylglucosamine (R04567, EC 2.3.1.129). Catalysed by UDP-N-acetylglucosamine acyltransferase: HMPREF0946_00125.
Step 2: UDP-3-O-(3-hydroxytetradecanoyl)-N-acetylglucosamine => UDP-3-O-(3-hydroxytetradecanoyl)-D-glucosamine. UDP-3-O-(3-hydroxytetradecanoyl)-N-acetylglucosamine + H2O <=> UDP-3-O-(3-hydroxytetradecanoyl)-D-glucosamine + Acetate (R04587, EC 3.5.1.108). Catalysed by UDP-3-O-[3-hydroxymyristoyl] N-acetylglucosamine deacetylase: HMPREF0946_00123.
Step 3: UDP-3-O-(3-hydroxytetradecanoyl)-D-glucosamine => UDP-2,3-bis(3-hydroxytetradecanoyl)glucosamine. UDP-3-O-(3-hydroxytetradecanoyl)-D-glucosamine + (3R)-3-Hydroxytetradecanoyl-[acyl-carrier protein] <=> UDP-2,3-bis(3-hydroxytetradecanoyl)glucosamine + Acyl-carrier protein (R04550, EC 2.3.1.191). Catalysed by UDP-3-O-[3-hydroxymyristoyl] glucosamine N-acyltransferase: HMPREF0946_01754.
Step 4: UDP-2,3-bis(3-hydroxytetradecanoyl)glucosamine => Lipid X. UDP-2,3-bis(3-hydroxytetradecanoyl)glucosamine + H2O <=> UMP + Lipid X (R04549, EC 3.6.1.54). Catalysed by UDP-2,3-diacylglucosamine hydrolase: HMPREF0946_00126.
Step 5: UDP-2,3-bis(3-hydroxytetradecanoyl)glucosamine + Lipid X => Lipid A disaccharide. UDP-2,3-bis(3-hydroxytetradecanoyl)glucosamine + Lipid X <=> UDP + Lipid A disaccharide (R04606, EC 2.4.1.182). Catalysed by lipid-A-disaccharide synthase: HMPREF0946_00127.
Step 6: Lipid A disaccharide => 2,3,2'3'-Tetrakis(3-hydroxytetradecanoyl)-D-glucosaminyl-1,6-beta-D-glucosamine 1,4'-bisphosphate. ATP + Lipid A disaccharide <=> ADP + 2,3,2'3'-Tetrakis(3-hydroxytetradecanoyl)-D-glucosaminyl-1,6-beta-D-glucosamine 1,4'-bisphosphate (R04657, EC 2.7.1.130). Catalysed by tetraacyldisaccharide 4'-kinase: HMPREF0946_00575.
Step 7: 2,3,2'3'-Tetrakis(3-hydroxytetradecanoyl)-D-glucosaminyl-1,6-beta-D-glucosamine 1,4'-bisphosphate => 3-Deoxy-D-manno-octulosonyl-lipid IV(A). 2,3,2'3'-Tetrakis(3-hydroxytetradecanoyl)-D-glucosaminyl-1,6-beta-D-glucosamine 1,4'-bisphosphate + CMP-3-deoxy-D-manno-octulosonate <=> 3-Deoxy-D-manno-octulosonyl-lipid IV(A) + CMP (R04658, EC 2.4.99.12). Catalysed by 3-deoxy-D-manno-octulosonic-acid transferase: HMPREF0946_01667.
Step 8: 3-Deoxy-D-manno-octulosonyl-lipid IV(A) => KDO2-lipid IVA. 3-Deoxy-D-manno-octulosonyl-lipid IV(A) + CMP-3-deoxy-D-manno-octulosonate <=> KDO2-lipid IVA + CMP (R05074, EC 2.4.99.13). Catalysed by 3-deoxy-D-manno-octulosonic-acid transferase: HMPREF0946_01667.
Step 9: KDO2-lipid IVA => Lauroyl-KDO2-lipid IV(A). Dodecanoyl-[acyl-carrier protein] + KDO2-lipid IVA <=> Lauroyl-KDO2-lipid IV(A) + Acyl-carrier protein (R05146, EC 2.3.1.241). Catalysed by Kdo2-lipid IVA lauroyltransferase/acyltransferase: HMPREF0946_00478.
Step 10: Lauroyl-KDO2-lipid IV(A) => KDO2-lipid A. Reaction R05075. No gene is listed for this step.

[Further reactions]
  D-Arabinose 5-phosphate => 3-Deoxy-D-manno-octulosonate 8-phosphate. 3-Deoxy-D-manno-octulosonate 8-phosphate + Orthophosphate <=> Phosphoenolpyruvate + D-Arabinose 5-phosphate + H2O (R03254, EC 2.5.1.55). Catalysed by 2-dehydro-3-deoxyphosphooctonate aldolase (KDO 8-P synthase): HMPREF0946_00684.
  3-Deoxy-D-manno-octulosonate 8-phosphate => 3-Deoxy-D-manno-octulosonate. 3-Deoxy-D-manno-octulosonate 8-phosphate + H2O <=> 3-Deoxy-D-manno-octulosonate + Orthophosphate (R03350, EC 3.1.3.45). Catalysed by 3-deoxy-D-manno-octulosonate 8-phosphate phosphatase (KDO 8-P phosphatase): HMPREF0946_01470.
  3-Deoxy-D-manno-octulosonate => CMP-3-deoxy-D-manno-octulosonate. CTP + 3-Deoxy-D-manno-octulosonate <=> Diphosphate + CMP-3-deoxy-D-manno-octulosonate (R03351, EC 2.7.7.38). Catalysed by 3-deoxy-manno-octulosonate cytidylyltransferase (CMP-KDO synthetase): HMPREF0946_00289.
  Sedoheptulose 7-phosphate <=> D-glycero-beta-D-manno-Heptose 7-phosphate (R05645, EC 5.3.1.28). Catalysed by D-sedoheptulose 7-phosphate isomerase: HMPREF0946_00054.
  D-glycero-beta-D-manno-Heptose 7-phosphate => D-glycero-beta-D-manno-Heptose 1,7-bisphosphate. ATP + D-glycero-beta-D-manno-Heptose 7-phosphate <=> ADP + D-glycero-beta-D-manno-Heptose 1,7-bisphosphate (R05646, EC 2.7.1.167). Catalysed by D-glycero-beta-D-manno-heptose-7-phosphate kinase: HMPREF0946_02070.
  D-glycero-beta-D-manno-Heptose 1-phosphate => ADP-D-glycero-beta-D-manno-heptose. ATP + D-glycero-beta-D-manno-Heptose 1-phosphate <=> Diphosphate + ADP-D-glycero-beta-D-manno-heptose (R05644, EC 2.7.7.70). Catalysed by D-glycero-beta-D-manno-heptose 1-phosphate adenylyltransferase: HMPREF0946_00401.
  ADP-D-glycero-beta-D-manno-heptose <=> ADP-L-glycero-beta-D-manno-heptose (R05176, EC 5.1.3.20). Catalysed by ADP-L-glycero-D-manno-heptose 6-epimerase: HMPREF0946_01299.
  Sedoheptulose 7-phosphate <=> D-glycero-alpha-D-manno-Heptose 7-phosphate (R09769, EC 5.3.1.28). Catalysed by D-sedoheptulose 7-phosphate isomerase: HMPREF0946_00054.
  Octadecanoyl-[acyl-carrier protein] + H. pylori KDO2-lipid IVA <=> Stearoyl-KDO2-lipid IVA + Acyl-carrier protein (R12193, EC 2.3.1.-). Catalysed by Kdo2-lipid IVA lauroyltransferase/acyltransferase: HMPREF0946_00478.
  D-Arabinose 5-phosphate <=> D-Ribulose 5-phosphate (R01530, EC 5.3.1.13). Catalysed by arabinose-5-phosphate isomerase: HMPREF0946_00368.
  3-Deoxy-D-manno-octulosonyl-lipid IV(A) + CMP-3-deoxy-D-manno-octulosonate <=> Di[3-deoxy-D-manno-octulosonyl]-lipid IV(A) + CMP (R06285, EC 2.4.99.13). Catalysed by 3-deoxy-D-manno-octulosonic-acid transferase: HMPREF0946_01667.

[Other genes on the map]
  HMPREF0946_00090: hypothetical protein [K02843; EC 2.4.99.24]
  HMPREF0946_00458: hypothetical protein [K02849; EC 2.4.99.25]
  HMPREF0946_00697: hypothetical protein [K02847; EC 2.4.99.26]
